Nitrogen metabolism in Diaporthe helianthi

Class: Energy metabolism. Proteins placed by automatic annotation (unreviewed entries).

Member: glutamate synthase (NADH) (EC 1.4.1.14). Genes: DHEL01_v206777 (A0A2P5HX60)
  2 L-glutamate + NAD(+) = L-glutamine + 2-oxoglutarate + NADH + H(+) [RHEA:13753]
